A KEGG organism pathway
Organism: Pseudomonas sichuanensis (Prokaryotes > Bacteria > other Gammaproteobacteria > Pseudomonas)
Genes are placed on KEGG's reference pathway by orthology. The organism may not use every step.

Genes
  secY (LOY51_02670): preprotein translocase subunit SecY [K03076]
  secE (LOY51_02505): preprotein translocase subunit SecE [K03073]
  secG (LOY51_03815): preprotein translocase subunit SecG [K03075]
  secD (LOY51_22075): protein translocase subunit SecD [K03072]
  secF (LOY51_22070): protein translocase subunit SecF [K03074]
  yajC (LOY51_22080): preprotein translocase subunit YajC [K03210]
  yidC (LOY51_26890): membrane protein insertase YidC [K03217]
  secA (LOY51_05010): preprotein translocase subunit SecA [K03070; EC 7.4.2.8]
  secB (LOY51_25065): protein-export chaperone SecB [K03071]
  ffh (LOY51_21155): signal recognition particle protein [K03106; EC 3.6.5.4]
  ffs (LOY51_19085): signal recognition particle sRNA small type [K01983]
  ftsY (LOY51_25515): signal recognition particle-docking protein FtsY [K03110]
  LOY51_24880: twin-arginine translocase TatA/TatE family subunit [K03116]
  tatB (LOY51_24885): Sec-independent protein translocase protein TatB [K03117]
  tatC (LOY51_24890): twin-arginine translocase subunit TatC [K03118]
  lepB (LOY51_05540): signal peptidase I [K03100; EC 3.4.21.89]
  lepB (LOY51_22575): signal peptidase I [K03100; EC 3.4.21.89]
  lspA (LOY51_04105): signal peptidase II [K03101; EC 3.4.23.36]
  LOY51_17535: signal peptidase II [K03101; EC 3.4.23.36]

The pathway described above: Protein export - Pseudomonas sichuanensis
KEGG pathway psih03060
Class: Genetic Information Processing > Folding, sorting and degradation
